Organism: Ketobacter alkanivorans. Proteins placed by automatic annotation (unreviewed entries).

Sub-pathway: CDP-diacylglycerol from sn-glycerol 3-phosphate
Step 1 of 3: glycerol-3-phosphate 1-O-acyltransferase (EC 2.3.1.15). Genes: plsB (Kalk_04400, A0A2K9LHG0)
  sn-glycerol 3-phosphate + an acyl-CoA = a 1-acyl-sn-glycero-3-phosphate + CoA [RHEA:15325]
Step 3 of 3: phosphatidate cytidylyltransferase (EC 2.7.7.41). Genes: Kalk_04565 (A0A2K9LJR1)
  a 1,2-diacyl-sn-glycero-3-phosphate + CTP + H(+) = a CDP-1,2-diacyl-sn-glycerol + diphosphate [RHEA:16229]

Pathway: CDP-diacylglycerol biosynthesis (phospholipid metabolism) in Ketobacter alkanivorans.
